Chromatin organisation > DNA methylation > RNA-independent DNA methylation > ASI1-AIPP1-EDM2 chromatin silencing regulator complex > component EDM2
Tarenaya hassleriana, MapMan bin assignment (PLAZA 5.0)

Identifier: 12.5.2.5.3
Parent bin: Chromatin organisation > DNA methylation > RNA-independent DNA methylation > ASI1-AIPP1-EDM2 chromatin silencing regulator complex

Genes assigned to this bin (1):
- THA.LOC104811641
